# Nonribosomal peptide structures - Lacinutrix venerupis
KEGG pathway lvn01054
Organism: Lacinutrix venerupis (Prokaryotes > Bacteria > Bacteroidota > Lacinutrix)
Projected from a reference pathway through KEGG orthologs, so not all of it need apply to this organism.
Class: Metabolism > Metabolism of terpenoids and polyketides

Genes:
* BWR22_12065: hypothetical protein [K01779; EC 5.1.1.13]
* BWR22_12175: aspartate racemase [K01779; EC 5.1.1.13]
